Organism: Acinetobacter defluvii. Proteins placed by automatic annotation (unreviewed entries).

Member: long-chain-acyl-CoA dehydrogenase (EC 1.3.8.8); medium-chain acyl-CoA dehydrogenase (EC 1.3.8.7). Genes: DJ533_12360 (A0A2S2FEC7)
  a long-chain 2,3-saturated fatty acyl-CoA + oxidized [electron-transfer flavoprotein] + H(+) = a long-chain (2E)-enoyl-CoA + reduced [electron-transfer flavoprotein] [RHEA:17721]
  a medium-chain 2,3-saturated fatty acyl-CoA + oxidized [electron-transfer flavoprotein] + H(+) = a medium-chain (2E)-enoyl-CoA + reduced [electron-transfer flavoprotein] [RHEA:14477]
Member: acetyl-CoA C-acyltransferase (EC 2.3.1.16). Genes: fadA (DJ533_03935, A0A2S2FA21)
  an acyl-CoA + acetyl-CoA = a 3-oxoacyl-CoA + CoA [RHEA:21564]
Member: 3-hydroxyacyl-CoA dehydrogenase (EC 1.1.1.35). Genes: fadB (DJ533_03940, A0A2S2FA62), DJ533_05770 (A0A2S2FBE3)
  a (3S)-3-hydroxyacyl-CoA + NAD(+) = a 3-oxoacyl-CoA + NADH + H(+) [RHEA:22432]

Pathway: fatty acid beta-oxidation (lipid metabolism) in Acinetobacter defluvii.
